# Ribosome - Streptomyces lunaelactis
KEGG pathway slk03010
Organism: Streptomyces lunaelactis (Prokaryotes > Bacteria > Actinomycetota > Streptomyces)
Derived from the reference map by orthology, which does not show that the pathway is active here.
Class: Genetic Information Processing > Translation

## Genes
* SLUN_06130: 16S ribosomal RNA [K01977]
* SLUN_08600: 16S ribosomal RNA [K01977]
* SLUN_15410: 16S ribosomal RNA [K01977]
* SLUN_18635: 16S ribosomal RNA [K01977]
* SLUN_22695: 16S ribosomal RNA [K01977]
* SLUN_29075: 16S ribosomal RNA [K01977]
* SLUN_06125: 23S ribosomal RNA [K01980]
* SLUN_08595: 23S ribosomal RNA [K01980]
* SLUN_15405: 23S ribosomal RNA [K01980]
* SLUN_18630: 23S ribosomal RNA [K01980]
* SLUN_22700: 23S ribosomal RNA [K01980]
* SLUN_29080: 23S ribosomal RNA [K01980]
* rrf (SLUN_06120): 5S ribosomal RNA [K01985]
* rrf (SLUN_08590): 5S ribosomal RNA [K01985]
* rrf (SLUN_15400): 5S ribosomal RNA [K01985]
* rrf (SLUN_18625): 5S ribosomal RNA [K01985]
* rrf (SLUN_22705): 5S ribosomal RNA [K01985]
* rrf (SLUN_29085): 5S ribosomal RNA [K01985]
* SLUN_09625: 30S ribosomal protein S1 [K02945]
* rpsB (SLUN_28600): 30S ribosomal protein S2 [K02967]
* SLUN_23875: 30S ribosomal protein S3 [K02982]
* SLUN_06790: 30S ribosomal protein S4 [K02986]
* SLUN_23935: 30S ribosomal protein S5 [K02988]
* SLUN_19880: 30S ribosomal protein S6 [K02990]
* SLUN_23810: 30S ribosomal protein S7 [K02992]
* SLUN_23920: 30S ribosomal protein S8 [K02994]
* SLUN_24015: 30S ribosomal protein S9 [K02996]
* SLUN_23840: 30S ribosomal protein S10 [K02946]
* SLUN_23980: 30S ribosomal protein S11 [K02948]
* SLUN_23805: 30S ribosomal protein S12 [K02950]
* SLUN_23975: 30S ribosomal protein S13 [K02952]
* SLUN_22275: 30S ribosomal protein S14 [K02954]
* SLUN_23910: type Z 30S ribosomal protein S14 [K02954]
* SLUN_29020: 30S ribosomal protein S15 [K02956]
* SLUN_28390: 30S ribosomal protein S16 [K02959]
* SLUN_23890: 30S ribosomal protein S17 [K02961]
* rpsR (SLUN_19870): 30S ribosomal protein S18 [K02963]
* rpsR (SLUN_22300): 30S ribosomal protein S18 [K02963]
* SLUN_23865: 30S ribosomal protein S19 [K02965]
* SLUN_12915: 30S ribosomal protein S20 [K02968]
* SLUN_23770: 50S ribosomal protein L1 [K02863]
* SLUN_23860: 50S ribosomal protein L2 [K02886]
* SLUN_23845: 50S ribosomal protein L3 [K02906]
* SLUN_23850: 50S ribosomal protein L4 [K02926]
* SLUN_23905: 50S ribosomal protein L5 [K02931]
* SLUN_23925: 50S ribosomal protein L6 [K02933]
* SLUN_19865: 50S ribosomal protein L9 [K02939]
* SLUN_23780: 50S ribosomal protein L10 [K02864]
* rplK (SLUN_23765): 50S ribosomal protein L11 [K02867]
* SLUN_23785: 50S ribosomal protein L7/L12 [K02935]
* SLUN_24010: 50S ribosomal protein L13 [K02871]
* SLUN_23895: 50S ribosomal protein L14 [K02874]
* SLUN_23945: 50S ribosomal protein L15 [K02876]
* SLUN_23880: 50S ribosomal protein L16 [K02878]
* SLUN_23990: 50S ribosomal protein L17 [K02879]
* SLUN_23930: 50S ribosomal protein L18 [K02881]
* SLUN_28410: 50S ribosomal protein L19 [K02884]
* SLUN_07355: 50S ribosomal protein L20 [K02887]
* rplU (SLUN_13150): 50S ribosomal protein L21 [K02888]
* SLUN_23870: 50S ribosomal protein L22 [K02890]
* SLUN_23855: 50S ribosomal protein L23 [K02892]
* SLUN_23900: 50S ribosomal protein L24 [K02895]
* SLUN_16120: 50S ribosomal protein L25 [K02897]
* SLUN_13145: 50S ribosomal protein L27 [K02899]
* rpmB (SLUN_22280): 50S ribosomal protein L28 [K02902]
* rpmB (SLUN_28245): 50S ribosomal protein L28 [K02902]
* SLUN_23885: 50S ribosomal protein L29 [K02904]
* SLUN_23940: 50S ribosomal protein L30 [K02907]
* SLUN_04035: 50S ribosomal protein L31 [K02909]
* SLUN_22290: 50S ribosomal protein L31 [K02909]
* SLUN_27065: 50S ribosomal protein L31 [K02909]
* rpmF (SLUN_03665): 50S ribosomal protein L32 [K02911]
* SLUN_28280: 50S ribosomal protein L32 [K02911]
* rpmG (SLUN_04040): 50S ribosomal protein L33 [K02913]
* rpmG (SLUN_22285): 50S ribosomal protein L33 [K02913]
* rpmG (SLUN_23700): 50S ribosomal protein L33 [K02913]
* SLUN_20005: 50S ribosomal protein L34 [K02914]
* SLUN_07360: 50S ribosomal protein L35 [K02916]
* SLUN_23970: 50S ribosomal protein L36 [K02919]
